# RNA biosynthesis > RNA polymerase II-dependent transcription > transcription co-activation > SAGA complex > HAT histone acetyltransferase module > component GCN5/ADA4

Organism: Carica papaya
Source: MapMan bin assignment (PLAZA 5.0)

Genes assigned to this bin (1):
- Cpa.g.sc52.102

Identifier: 15.3.4.3.1.1
Parent bin: RNA biosynthesis > RNA polymerase II-dependent transcription > transcription co-activation > SAGA complex > HAT histone acetyltransferase module
